Organism: Aegilops tauschii
Source: MapMan bin assignment (PLAZA 5.0)

Genes assigned to this bin (3):
- AET1Gv20378000
- AET6Gv20941700
- AET4Gv20796400

MapMan bin: Protein biosynthesis > ribosome biogenesis > large ribosomal subunit (LSU) > LSU proteome > component RPL23
Identifier: 17.1.2.1.23
Parent bin: Protein biosynthesis > ribosome biogenesis > large ribosomal subunit (LSU) > LSU proteome
